XMP biosynthesis via de novo pathway in Rarobacter incanus

Class: Purine metabolism. Proteins placed by automatic annotation (unreviewed entries).

Sub-pathway: XMP from IMP
Step 1 of 1: IMP dehydrogenase (EC 1.1.1.205). Genes: guaB (FB389_1826, A0A542SR77)
  IMP + NAD(+) + H2O = XMP + NADH + H(+) [RHEA:11708]
